Integrated stress response (ISR) signaling pathway - Acanthamoeba castellanii
KEGG pathway acan04156
Organism: Acanthamoeba castellanii (Eukaryotes > Protists > Amoebozoa > Acanthamoeba)
Derived from the reference map by orthology, which does not show that the pathway is active here.
Class: Cellular Processes > Cell growth and death

[Genes]
* ACA1_096310: DnaK family protein [K09490; EC 5.6.1.10]
* ACA1_290110: eukaryotic translation initiation factor 2alpha kinase 1, putative [K16196; EC 2.7.11.1]
* ACA1_051880: autophagy protein 8 (ATG8), putative [K08341]
* ACA1_205660: heat shock protein 82, putative [K04079]
* ACA1_205910: heat shock protein 90 alpha, putative [K04079]
* ACA1_074570: CHCH domain containing protein [K22758]
* ACA1_346030: CHCH domain containing protein [K22758]
* ACA1_163130: eukaryotic initiation factor, putative [K03237]
* ACA1_239260: eukaryotic translation initiation factor 2 alpha subunit, putative [K03237]
* ACA1_200190: domain found in if2b/if5 domain containing protein [K03238]
* ACA1_269320: eIF2 gamma, putative [K03242]
* ACA1_385380: eukaryotic translation initiation factor 2, putative [K03242]
* ACA1_192680: translation initiation factor eif2b subunit beta, putative [K03754]
* ACA1_368180: bacterial transferase hexapeptide repeat-containing protein [K03241]
* ACA1_110060: initiation factor, subunit 2 family protein [K03680]
* ACA1_011150: eIF4gamma/eIF5/eIF2-epsilon domain containing protein [K03240]
* ACA1_119400: eIF4gamma/eIF5/eIF2-epsilon domain containing protein [K03240]
* ACA1_173990: protein phosphatase 1, catalytic subunit, alpha, putative [K06269; EC 3.1.3.16]
* ACA1_055970: chaperone protein dnak, putative [K04043]
* ACA1_058850: chaperone protein DnaK, putative [K04043]
* ACA1_128510: chaperonin GroL, putative [K04077; EC 5.6.1.7]
* ACA1_096830: FKBP12rapamycin complex-associated protein [K07203; EC 2.7.11.1]
* ACA1_093840: regulatory-associated protein of mTOR, putative [K07204]
* ACA1_377770: WDrepeat protein pop3, putative [K08266]
* ACA1_030730: Telomere length regulation protein TEL2, putative [K11137]
* ACA1_061840: hypothetical protein [K20403]
* ACA1_173340: ChaC, cation transport regulatorlike 2, putative [K07232; EC 4.3.2.7]
